Pathway: Mismatch repair - Borrelia garinii subsp. bavariensis
KEGG pathway bga03430
Organism: Borrelia garinii subsp. bavariensis (Prokaryotes > Bacteria > Spirochaetota > Borreliella)
Genes are placed on KEGG's reference pathway by orthology. The organism may not use every step.
Class: Genetic Information Processing > Replication and repair

DNA mismatch repair (MMR) is a highly conserved biological pathway that plays a key role in maintaining genomic stability. MMR corrects DNA mismatches generated during DNA replication, thereby preventing mutations from becoming permanent in dividing cells. MMR also suppresses homologous recombination and was recently shown to play a role in DNA damage signaling. Defects in MMR are associated with genome-wide instability, predisposition to certain types of cancer including HNPCC, resistance to certain chemotherapeutic agents, and abnormalities in meiosis and sterility in mammalian systems. The Escherichia coli MMR pathway has been extensively studied and is well characterized. In E. coli, the mismatch-activated MutS-MutL-ATP complex licenses MutH to incise the nearest unmethylated GATC sequence. UvrD and an exonuclease generate a gap. This gap is filled by pol III and DNA ligase. The GATC sites are then methylated by Dam. Several human MMR proteins have been identified based on their homology to E. coli MMR proteins. These include human homologs of MutS and MutL. Although E. coli MutS and MutL proteins are homodimers, human MutS and MutL homologs are heterodimers. The role of hemimethylated dGATC sites as a signal for strand discrimination is not conserved from E. coli to human. Human MMR is presumed to be nick-directed in vivo, and is thought to discriminate daughter and template strands using a strand-specific nick.

## Genes
mutS (BG0823): DNA mismatch repair protein [K03555]
BG0099: DNA mismatch repair protein, putative [K07456]
mutL (BG0213): DNA mismatch repair protein [K03572]
uvrD (BG0345): DNA helicase [K03657; EC 5.6.2.4]
recJ (BG0257): single-stranded-DNA-specific exonuclease [K07462; EC 3.1.-.-]
ssb (BG0115): single-stranded DNA-binding protein [K03111]
dnaE (BG0591): DNA polymerase III, subunit alpha [K02337; EC 2.7.7.7]
dnaN (BG0445): DNA polymerase III, subunit beta [K02338; EC 2.7.7.7]
dnaX (BG0474): DNA polymerase III, subunits gamma and tau [K02343; EC 2.7.7.7]
BG0788: hypothetical protein [K02343; EC 2.7.7.7]
BG0464: conserved hypothetical protein [K02340; EC 2.7.7.7]
lig (BG0562): DNA ligase [K01972; EC 6.5.1.2]
